UMP biosynthesis via de novo pathway in Tritonibacter litoralis

Class: Pyrimidine metabolism. Proteins placed by automatic annotation (unreviewed entries).

Sub-pathway: (S)-dihydroorotate from bicarbonate
Step 1 of 3: carbamoyl-phosphate synthase (glutamine-hydrolyzing) (EC 6.3.5.5); glutaminase (EC 3.5.1.2). Genes: carA (GFB49_06040, A0A843YGW3)
  hydrogencarbonate + L-glutamine + 2 ATP + H2O = carbamoyl phosphate + L-glutamate + 2 ADP + phosphate + 2 H(+) [RHEA:18633]
  L-glutamine + H2O = L-glutamate + NH4(+) [RHEA:15889]
Step 1 of 3: carbamoyl-phosphate synthase (glutamine-hydrolyzing) (EC 6.3.5.5); carbamoyl-phosphate synthase (ammonia) (EC 6.3.4.16). Genes: carB (GFB49_05730, A0A843YAI0)
  hydrogencarbonate + L-glutamine + 2 ATP + H2O = carbamoyl phosphate + L-glutamate + 2 ADP + phosphate + 2 H(+) [RHEA:18633]
  hydrogencarbonate + NH4(+) + 2 ATP = carbamoyl phosphate + 2 ADP + phosphate + 2 H(+) [RHEA:18029]
Step 2 of 3: aspartate carbamoyltransferase (EC 2.1.3.2). Genes: pyrB (GFB49_09735, A0A843YHM0)
  carbamoyl phosphate + L-aspartate = N-carbamoyl-L-aspartate + phosphate + H(+) [RHEA:20013]
Step 3 of 3: dihydroorotase (EC 3.5.2.3). Genes: pyrC (GFB49_03290, A0A843YF49)
  (S)-dihydroorotate + H2O = N-carbamoyl-L-aspartate + H(+) [RHEA:24296]

Sub-pathway: orotate from (S)-dihydroorotate (quinone route)
Step 1 of 1: dihydroorotate dehydrogenase (quinone) (EC 1.3.5.2). Genes: GFB49_16055 (A0A843YEW6)
  (S)-dihydroorotate + a quinone = orotate + a quinol [RHEA:30187]

Sub-pathway: UMP from orotate
Step 1 of 2: orotate phosphoribosyltransferase (EC 2.4.2.10). Genes: pyrE (GFB49_03295, A0A843YC52)
  orotidine 5'-phosphate + diphosphate = orotate + 5-phospho-alpha-D-ribose 1-diphosphate [RHEA:10380]
Step 2 of 2: orotidine-5'-phosphate decarboxylase (EC 4.1.1.23). Genes: pyrF (GFB49_06280, A0A843YFJ1)
  orotidine 5'-phosphate + H(+) = UMP + CO2 [RHEA:11596]
